A KEGG organism pathway
Organism: Mollisia scopiformis (Eukaryotes > Fungi > Ascomycetes > Leotiomycetes)
Derived from the reference map by orthology, which does not show that the pathway is active here.

Reaction sequence 1 (genes listed for only part of it):
Step 1: UDP-glucose => UDP-4-dehydro-6-deoxy-D-glucose. Reaction R00293. No gene is listed for this step.
Step 2: UDP-4-dehydro-6-deoxy-D-glucose <=> UDP-4-keto-rhamnose (R08704, EC 1.1.1.-, 5.1.3.-). Catalysed by 3,5-epimerase/4-reductase: LY89DRAFT_582723.
Step 3: UDP-4-keto-rhamnose => UDP-L-rhamnose. UDP-4-keto-rhamnose + NADPH + H+ <=> UDP-L-rhamnose + NADP+ (R08705, EC 1.1.1.-). Catalysed by 3,5-epimerase/4-reductase: LY89DRAFT_582723.

Further reactions:
- UDP-glucose => UDP-glucuronate. UDP-glucose + H2O + 2 NAD+ <=> UDP-glucuronate + 2 NADH + 2 H+ (R00286, EC 1.1.1.22). Catalysed by UDPglucose 6-dehydrogenase: LY89DRAFT_148209, LY89DRAFT_734717.
- D-Mannose 1-phosphate <=> GDP-mannose. GTP + D-Mannose 1-phosphate <=> Diphosphate + GDP-mannose (R00885, EC 2.7.7.13). Catalysed by mannose-1-phosphate guanylyltransferase: LY89DRAFT_681182, LY89DRAFT_688092.
- Ferricytochrome b5 => Ferrocytochrome b5. NADH + 2 Ferricytochrome b5 <=> NAD+ + 2 Ferrocytochrome b5 + H+ (R00100, EC 1.6.2.2). Catalysed by cytochrome-b5 reductase: LY89DRAFT_629321, LY89DRAFT_683190, LY89DRAFT_710828, LY89DRAFT_711471.
- D-Glucose 1-phosphate <=> UDP-glucose. UTP + D-Glucose 1-phosphate <=> Diphosphate + UDP-glucose (R00289, EC 2.7.7.9). Catalysed by UTP--glucose-1-phosphate uridylyltransferase: LY89DRAFT_680878.
- N-Acetyl-alpha-D-glucosamine 1-phosphate => UDP-N-acetyl-alpha-D-glucosamine. UTP + N-Acetyl-alpha-D-glucosamine 1-phosphate <=> Diphosphate + UDP-N-acetyl-alpha-D-glucosamine (R00416, EC 2.7.7.23). Catalysed by UDP-N-acetylglucosamine/UDP-N-acetylgalactosamine diphosphorylase: LY89DRAFT_703351.

This pathway is O-Antigen nucleotide sugar biosynthesis - Mollisia scopiformis.
KEGG pathway psco00541
Class: Metabolism > Glycan biosynthesis and metabolism
